Endocytosis - Trypanosoma cruzi
KEGG pathway tcr04144
Organism: Trypanosoma cruzi (Eukaryotes > Protists > Euglenozoa > Kinetoplasts)
The steps and any description are KEGG's general ones. This genome's genes are matched to them by orthology.
Class: Cellular Processes > Transport and catabolism

Endocytosis is a mechanism for cells to remove ligands, nutrients, and plasma membrane (PM) proteins, and lipids from the cell surface, bringing them into the cell interior. Transmembrane proteins entering through clathrin-dependent endocytosis (CDE) have sequences in their cytoplasmic domains that bind to the APs (adaptor-related protein complexes) and enable their rapid removal from the PM. In addition to APs and clathrin, there are numerous accessory proteins including dynamin. Depending on the various proteins that enter the endosome membrane, these cargoes are sorted to distinct destinations. Some cargoes, such as nutrient receptors, are recycled back to the PM. Ubiquitylated membrane proteins, such as activated growth-factor receptors, are sorted into intraluminal vesicles and eventually end up in the lysosome lumen via multivesicular endosomes (MVEs). There are distinct mechanisms of clathrin-independent endocytosis (CIE) depending upon the cargo and the cell type.

## Interactions and regulation (reference wiring, genes placed by orthology)
  506957.110 [CHMP5]/511001.100 [CHMP5] binds 506699.40 [VPS4] group (506699.40 [VPS4], 508153.330 [VPS4], 510323.4 [VPS4], 511003.140 [VPS4]).
  506699.40 [VPS4] group binds 504175.20 [VTA1]/508385.60 [VTA1].
  506147.220 [CHMP1]/510431.210 [CHMP1]/510733.20 [CHMP1] binds the complex of 506699.40 [VPS4] group + 504175.20 [VTA1]/508385.60 [VTA1] and 508355.170 [CHMP2A].
  511229.100 [CHMP4A_B]/511589.250 [CHMP4A_B] binds 503593.30 [PDCD6IP]/506127.150 [PDCD6IP].

## Genes
  504057.104: phosphatidylinositol-4-phosphate 5-kinase alpha [K00889; EC 2.7.1.68]
  509715.120: phosphatidylinositol-4-phosphate 5-Kinase [K00889; EC 2.7.1.68]
  510105.130: phosphatidylinositol-4-phosphate 5-kinase type II beta [K00889; EC 2.7.1.68]
  481435.9: clathrin heavy chain [K04646]
  506167.50: clathrin heavy chain [K04646]
  507785.10: clathrin heavy chain [K04646]
  511391.140: alpha-adaptin-like [K11824]
  509715.20: clathrin coat assembly protein [K11826]
  510105.30: clathrin coat assembly protein [K11826]
  506559.330: clathrin coat assembly protein AP17 [K11827]
  506925.70: epsin [K12471]
  508899.110: actin-related protein 2 [K17260]
  511361.40: actin-related protein 2 [K17260]
  503913.20: actin-related protein 3 [K18584]
  508277.260: actin-related protein 3 [K18584]
  504215.40: ARP2/3 complex subunit [K05757]
  511275.30: ARP2/3 complex subunit [K05757]
  506865.10: ARP2/3 complex subunit [K05758]
  509569.90: ARP2/3 complex subunit [K05758]
  508625.30: ARP2/3 complex subunit [K05756]
  510963.70: ARP2/3 complex subunit [K05756]
  508737.194: ARP2/3 complex subunit [K05755]
  509127.104: ARP2/3 complex subunit [K05755]
  511635.30: ARP2/3 complex subunit [K05754]
  511211.160: heat shock protein 70 (HSP70) [K03283]
  511211.170: heat shock protein 70 (HSP70) [K03283]
  511211.220: heat shock protein 70 [K03283]
  508641.90: hypothetical protein [K18465]
  506127.90: hypothetical protein [K18464]
  506363.60: F-actin capping protein beta subunit [K10365]
  511725.190: vacuolar sorting protein [K18467]
  506337.10: vacuolar protein sorting-associated protein-like [K18466]
  510719.10: vacuolar protein sorting-associated protein-like [K18466]
  511367.170: vacuolar protein sorting-associated protein 35 [K18468]
  508461.270: rab7 GTP binding protein [K07897; EC 3.6.5.2]
  506155.50: vacuolar protein sorting-associated protein-like [K12184]
  506263.40: hypothetical protein [K12188]
  504161.40: hypothetical protein [K12190]
  506503.30: hypothetical protein [K12190]
  503891.110: hypothetical protein [K12189]
  507491.140: hypothetical protein [K12195]
  509393.10: hypothetical protein [K12195]
  511229.100: hypothetical protein [K12194]
  511589.250: hypothetical protein [K12194]
  503675.20: SNF7-like protein [K12193]
  506337.30: SNF7-like protein [K12193]
  508355.170: hypothetical protein [K12191]
  506699.40: katanin-like protein [K12196]
  508153.330: katanin-like protein [K12196]
  510323.4: katanin [K12196]
  511003.140: vacuolar transport protein 4A [K12196]
  504175.20: hypothetical protein [K12199]
  508385.60: hypothetical protein [K12199]
  506147.220: hypothetical protein [K12197]
  510431.210: vesicular protein trafficking mediator [K12197]
  510733.20: hypothetical protein [K12197]
  506957.110: SNF-7-like protein [K12198]
  511001.100: SNF-7-like protein [K12198]
  503593.30: hypothetical protein [K12200]
  506127.150: hypothetical protein [K12200]
  510187.190: vacuolar protein sorting-associated protein [K12479]
  511717.100: hypothetical protein [K12486]
  506871.30: ADP-ribosylation factor GTPase activating protein 1 [K12492]
  507507.20: ADP-ribosylation factor GTPase activating protein 1 [K12492]
  510769.140: hypothetical protein [K12493]
  510187.448: hypothetical protein [K18442]
  434945.4: ADP-ribosylation factor [K07937]
  508197.20: ADP-ribosylation factor [K07937]
  508199.10: ADP-ribosylation factor [K07937]
  508415.40: ADP-ribosylation factor 1 [K07937]
  508415.50: ADP-ribosylation factor 1 [K07937]
  509297.30: ADP-ribosylation factor [K07937]
  510755.50: ADP-ribosylation factor 1 [K07937]
  510755.60: ADP-ribosylation factor 1 [K07937]

## Compounds on the reference map, across all species
GDP; GTP; 1-Phosphatidyl-1D-myo-inositol 3-phosphate; 1-Phosphatidyl-D-myo-inositol 4,5-bisphosphate; Phosphatidylinositol-3,4,5-trisphosphate; 1-Phosphatidyl-1D-myo-inositol 3,5-bisphosphate

## Related pathways
  Phosphatidylinositol signaling system; SNARE interactions in vesicular transport
